# Protein homeostasis > ubiquitin-proteasome system > ubiquitin-fold protein deconjugation > RUB deconjugation > COP9 signalosome complex > component CSN1

Organism: Carpinus fangiana
Source: MapMan bin assignment (PLAZA 5.0)

Genes assigned to this bin (1):
- Cfa025745

Identifier: 19.2.3.3.1.1
Parent bin: Protein homeostasis > ubiquitin-proteasome system > ubiquitin-fold protein deconjugation > RUB deconjugation > COP9 signalosome complex
